Organism: Conidiobolus coronatus NRRL 28638. Proteins placed by automatic annotation (unreviewed entries).

Member: protein xylosyltransferase (EC 2.4.2.26). Genes: CONCODRAFT_73403 (A0A137NVX4)
  L-seryl-[protein] + UDP-alpha-D-xylose = 3-O-(beta-D-xylosyl)-L-seryl-[protein] + UDP + H(+) [RHEA:50192]

Pathway: chondroitin sulfate biosynthesis (glycan metabolism) in Conidiobolus coronatus NRRL 28638.
